A KEGG organism pathway
Organism: Macrobrachium rosenbergii (giant freshwater prawn) (Eukaryotes > Animals > other Arthropods > Crustaceans)
Derived from the reference map by orthology, which does not show that the pathway is active here.
Only part of this genome's gene assignments is listed here.

[Reaction sequence 1]
Step 1: Pyruvate + Thiamin diphosphate => 2-(alpha-Hydroxyethyl)thiamine diphosphate. Pyruvate + Thiamin diphosphate <=> 2-(alpha-Hydroxyethyl)thiamine diphosphate + CO2 (R00014, EC 1.2.4.1). Catalysed by pyruvate dehydrogenase E1 component subunit alpha: 136831398; pyruvate dehydrogenase E1 component subunit beta: 136826881.
Step 2: 2-(alpha-Hydroxyethyl)thiamine diphosphate + Enzyme N6-(lipoyl)lysine <=> [Dihydrolipoyllysine-residue acetyltransferase] S-acetyldihydrolipoyllysine + Thiamin diphosphate (R03270, EC 1.2.4.1). Catalysed by pyruvate dehydrogenase E1 component subunit alpha: 136831398; pyruvate dehydrogenase E1 component subunit beta: 136826881.
Step 3: [Dihydrolipoyllysine-residue acetyltransferase] S-acetyldihydrolipoyllysine <=> Acetyl-CoA + Enzyme N6-(dihydrolipoyl)lysine. Acetyl-CoA + Enzyme N6-(dihydrolipoyl)lysine <=> CoA + [Dihydrolipoyllysine-residue acetyltransferase] S-acetyldihydrolipoyllysine (R02569, EC 2.3.1.12). Catalysed by pyruvate dehydrogenase E2 component (dihydrolipoyllysine-residue acetyltransferase): muc (136828694), 136846711.
- Alternative to steps 1-3: Pyruvate => Acetyl-CoA. Pyruvate + CoA + NAD+ <=> Acetyl-CoA + CO2 + NADH + H+ (R00209, EC 1.2.1.104). Catalysed by pyruvate dehydrogenase E1 component subunit alpha: 136831398; pyruvate dehydrogenase E1 component subunit beta: 136826881; dihydrolipoyl dehydrogenase: 136847264; pyruvate dehydrogenase E2 component (dihydrolipoyllysine-residue acetyltransferase): muc, 136846711.
Step 4: Enzyme N6-(dihydrolipoyl)lysine <=> Enzyme N6-(lipoyl)lysine. Enzyme N6-(dihydrolipoyl)lysine + NAD+ <=> Enzyme N6-(lipoyl)lysine + NADH + H+ (R07618, EC 1.8.1.4). Catalysed by dihydrolipoyl dehydrogenase: 136847264.

[Further reactions]
- (S)-Malate <=> Pyruvate + CO2. (S)-Malate + NADP+ <=> Pyruvate + CO2 + NADPH + H+ (R00216, EC 1.1.1.40). Catalysed by malate dehydrogenase (oxaloacetate-decarboxylating)(NADP+): 136836217.
- Oxaloacetate <=> (S)-Malate. (S)-Malate + NAD+ <=> Oxaloacetate + NADH + H+ (R00342, EC 1.1.1.37). Catalysed by malate dehydrogenase: Mdh1 (136830323); malate dehydrogenase: Mdh2 (136850554).
- Phosphoenolpyruvate => Pyruvate. ATP + Pyruvate <=> ADP + Phosphoenolpyruvate (R00200, EC 2.7.1.40). Catalysed by pyruvate kinase: 136838640.
- Acetyl phosphate => Acetate. Acetyl phosphate + H2O <=> Acetate + Orthophosphate (R00317, EC 3.6.1.7). Catalysed by acylphosphatase: 136837473, 136856434.
- Acetate <=> Acetyl adenylate. ATP + Acetate <=> Diphosphate + Acetyl adenylate (R00316, EC 6.2.1.1). Catalysed by acetyl-CoA synthetase: 136832080, AcCoAS (136855524).
- Acetyl adenylate <=> Acetyl-CoA. Acetyl adenylate + CoA <=> AMP + Acetyl-CoA (R00236, EC 6.2.1.1). Catalysed by acetyl-CoA synthetase: 136832080, AcCoAS.
- Acetyl-CoA => Acetoacetyl-CoA. 2 Acetyl-CoA <=> CoA + Acetoacetyl-CoA (R00238, EC 2.3.1.9). Catalysed by acetyl-CoA C-acetyltransferase: Acat2 (136836263), Acat1 (136840091).
- Pyruvate => Oxaloacetate. ATP + Pyruvate + HCO3- <=> ADP + Orthophosphate + Oxaloacetate (R00344, EC 6.4.1.1). Catalysed by pyruvate carboxylase: PCB (136840699).
- Acetyl-CoA => Malonyl-CoA. ATP + Acetyl-CoA + HCO3- <=> ADP + Orthophosphate + Malonyl-CoA (R00742, EC 6.4.1.2). Catalysed by acetyl-CoA carboxylase / biotin carboxylase 1: ACC (136830821).
- Phosphoenolpyruvate => Pyruvate. Nucleoside triphosphate + Pyruvate <=> NDP + Phosphoenolpyruvate (R02320, EC 2.7.1.40). Catalysed by pyruvate kinase: 136838640.
- Oxaloacetate <=> Phosphoenolpyruvate. GTP + Oxaloacetate <=> GDP + Phosphoenolpyruvate + CO2 (R00431, EC 4.1.1.32). Catalysed by phosphoenolpyruvate carboxykinase (GTP): 136830166, 136830169, 136830170, 136830173, 136832588.
- Oxaloacetate <=> Phosphoenolpyruvate. ITP + Oxaloacetate <=> IDP + Phosphoenolpyruvate + CO2 (R00726, EC 4.1.1.32). Catalysed by phosphoenolpyruvate carboxykinase (GTP): 136830166, 136830169, 136830170, 136830173, 136832588.
- (S)-Malate <=> Fumarate. (S)-Malate <=> Fumarate + H2O (R01082, EC 4.2.1.2). Catalysed by fumarate hydratase, class II: 136845954.
- (S)-Lactate <=> Pyruvate. (S)-Lactate + NAD+ <=> Pyruvate + NADH + H+ (R00703, EC 1.1.1.27). Catalysed by L-lactate dehydrogenase: Ldh (136846009).
- Ethanol <=> Acetaldehyde. Ethanol + NADP+ <=> Acetaldehyde + NADPH + H+ (R00746, EC 1.1.1.2). Catalysed by alcohol dehydrogenase (NADP+): 136852399, 136852400, 136852407.
- Acetaldehyde <=> Acetate. Acetaldehyde + NAD+ + H2O <=> Acetate + NADH + H+ (R00710, EC 1.2.1.3). Catalysed by aldehyde dehydrogenase (NAD+): 136825446, Aldh (136838686), 136851566; aldehyde dehydrogenase family 9 member A1: 136832278; aldehyde dehydrogenase family 7 member A1: Aldh7A1 (136830293).
- Ethanol <=> Acetaldehyde. Ethanol + NAD+ <=> Acetaldehyde + NADH + H+ (R00754, EC 1.1.1.1). Catalysed by S-(hydroxymethyl)glutathione dehydrogenase / alcohol dehydrogenase: Fdh (136835027), 136835056, 136847233, 136851253.
- (R)-S-Lactoylglutathione => (R)-Lactate. (R)-S-Lactoylglutathione + H2O <=> Glutathione + (R)-Lactate (R01736, EC 3.1.2.6). Catalysed by hydroxyacylglutathione hydrolase: tzn (136849933).
- (R)-Lactaldehyde <=> Methylglyoxal. (R)-Lactaldehyde + NAD+ <=> Methylglyoxal + NADH + H+ (R02527, EC 1.1.1.79). Catalysed by glyoxylate/hydroxypyruvate reductase: 136837455.
- (R)-S-Lactoylglutathione <=> Methylglyoxal. (R)-S-Lactoylglutathione <=> Glutathione + Methylglyoxal (R02530, EC 4.4.1.5). Catalysed by lactoylglutathione lyase: Glo1 (136826634).

Name of this pathway: Pyruvate metabolism - Macrobrachium rosenbergii (giant freshwater prawn)
KEGG pathway mrj00620
Class: Metabolism > Carbohydrate metabolism

[Modules complete in this genome]
- Pyruvate oxidation, pyruvate => acetyl-CoA (M00307)
